MapMan bin: Vesicle trafficking > post-Golgi trafficking > vesicle tethering > GARP/EARP complexes > component VPS51/UNH
Species: Glycine max
Database: MapMan bin assignment (PLAZA 5.0)
Identifier: 22.3.4.8.1
Parent bin: Vesicle trafficking > post-Golgi trafficking > vesicle tethering > GARP/EARP complexes

Genes assigned to this bin (4):
Glyma.14G155300, LOC100818891, LOC100779149, Glyma.19G216151
